Lipoic acid metabolism - Streptococcus pneumoniae INV200 (serotype 14)
KEGG pathway snv00785
Organism: Streptococcus pneumoniae INV200 (serotype 14) (Prokaryotes > Bacteria > Bacilli > Streptococcus)
The steps and any description are KEGG's general ones. This genome's genes are matched to them by orthology.
Class: Metabolism > Metabolism of cofactors and vitamins

Pyruvate oxidation, pyruvate => acetyl-CoA (module M00307, complete in this genome)
Step 1: Pyruvate + Thiamin diphosphate => 2-(alpha-Hydroxyethyl)thiamine diphosphate. Pyruvate + Thiamin diphosphate <=> 2-(alpha-Hydroxyethyl)thiamine diphosphate + CO2 (R00014, EC 1.2.4.1). Catalysed by pyruvate dehydrogenase E1 component subunit alpha: pdhA (SPNINV200_10620); pyruvate dehydrogenase E1 component subunit beta: pdhB (SPNINV200_10630).
Step 2: 2-(alpha-Hydroxyethyl)thiamine diphosphate + Enzyme N6-(lipoyl)lysine <=> [Dihydrolipoyllysine-residue acetyltransferase] S-acetyldihydrolipoyllysine + Thiamin diphosphate (R03270, EC 1.2.4.1). Catalysed by pyruvate dehydrogenase E1 component subunit alpha: pdhA; pyruvate dehydrogenase E1 component subunit beta: pdhB.
Step 3: [Dihydrolipoyllysine-residue acetyltransferase] S-acetyldihydrolipoyllysine => Acetyl-CoA + Enzyme N6-(dihydrolipoyl)lysine. Acetyl-CoA + Enzyme N6-(dihydrolipoyl)lysine <=> CoA + [Dihydrolipoyllysine-residue acetyltransferase] S-acetyldihydrolipoyllysine (R02569, EC 2.3.1.12). Catalysed by pyruvate dehydrogenase E2 component (dihydrolipoyllysine-residue acetyltransferase): acoC (SPNINV200_10640).
  Alternative to steps 1-3: Pyruvate => Acetyl-CoA. Pyruvate + CoA + NAD+ <=> Acetyl-CoA + CO2 + NADH + H+ (R00209, EC 1.2.1.104). Catalysed by pyruvate dehydrogenase E1 component subunit alpha: pdhA; pyruvate dehydrogenase E1 component subunit beta: pdhB; dihydrolipoyl dehydrogenase: acoL (SPNINV200_10650); pyruvate dehydrogenase E2 component (dihydrolipoyllysine-residue acetyltransferase): acoC.
Step 4: Enzyme N6-(dihydrolipoyl)lysine <=> Enzyme N6-(lipoyl)lysine. Enzyme N6-(dihydrolipoyl)lysine + NAD+ <=> Enzyme N6-(lipoyl)lysine + NADH + H+ (R07618, EC 1.8.1.4). Catalysed by dihydrolipoyl dehydrogenase: acoL.

Further reactions
  Dihydrolipoylprotein <=> Lipoylprotein. Dihydrolipoylprotein + NAD+ <=> Lipoylprotein + NADH + H+ (R03815, EC 1.8.1.4). Catalysed by dihydrolipoyl dehydrogenase: acoL.
  (R)-Lipoate => Lipoyl-AMP. ATP + (R)-Lipoate <=> Diphosphate + Lipoyl-AMP (R07770, EC 6.3.1.20). Catalysed by lipoate---protein ligase: SPNINV200_10660.
  Octanoic acid => [Lipoyl-carrier protein E2]-N6-octanoyl-L-lysine. ATP + Octanoic acid + Lipoyl-carrier protein E2 <=> [Lipoyl-carrier protein E2]-N6-octanoyl-L-lysine + AMP + Diphosphate (R12429, EC 6.3.1.20). Catalysed by lipoate---protein ligase: SPNINV200_10660.
  (R)-Lipoate => Lipoylprotein. ATP + (R)-Lipoate + Glycine cleavage system H <=> Lipoylprotein + AMP + Diphosphate (R12433, EC 6.3.1.20). Catalysed by lipoate---protein ligase: SPNINV200_10660.
  Dihydrolipoate => Dihydrolipoyl-AMP. ATP + Dihydrolipoate <=> Dihydrolipoyl-AMP + Diphosphate (R12434). Catalysed by lipoate---protein ligase: SPNINV200_10660.
  (R)-Lipoate => Enzyme N6-(lipoyl)lysine. ATP + (R)-Lipoate + Lipoyl-carrier protein E2 <=> Enzyme N6-(lipoyl)lysine + AMP + Diphosphate (R12449, EC 6.3.1.20). Catalysed by lipoate---protein ligase: SPNINV200_10660.

Compounds on the reference map, across all species
CO2; Ammonia; Pyruvate; Acetyl-CoA; 2-Oxoglutarate; Glycine; Thiamin diphosphate; Succinyl-CoA; Tetrahydrofolate; 3-Methyl-2-oxobutanoic acid; 5,10-Methylenetetrahydrofolate; 4-Methyl-2-oxopentanoate; 2-Oxoadipate; Glutaryl-CoA; 2-Methylpropanoyl-CoA; (S)-3-Methyl-2-oxopentanoic acid; [Protein]-S8-aminomethyldihydrolipoyllysine; Octanoyl-CoA; Lipoylprotein; Dihydrolipoate; 3-Methylbutanoyl-CoA; Dihydrolipoylprotein; 2-(alpha-Hydroxyethyl)thiamine diphosphate; 3-Carboxy-1-hydroxypropyl-ThPP; Octanoyl-[acp]; [Dihydrolipoyllysine-residue succinyltransferase] S-glutaryldihydrolipoyllysine; Octanoic acid; Enzyme N6-(lipoyl)lysine; Enzyme N6-(dihydrolipoyl)lysine; 3-Methyl-1-hydroxybutyl-ThPP; [Dihydrolipoyllysine-residue (2-methylpropanoyl)transferase] S-(3-methylbutanoyl)dihydrolipoyllysine; 2-Methyl-1-hydroxypropyl-ThPP; [Dihydrolipoyllysine-residue (2-methylpropanoyl)transferase] S-(2-methylpropanoyl)dihydrolipoyllysine; 2-Methyl-1-hydroxybutyl-ThPP; [Dihydrolipoyllysine-residue (2-methylpropanoyl)transferase] S-(2-methylbutanoyl)dihydrolipoyllysine; (S)-2-Methylbutanoyl-CoA; Lipoyl-AMP; (R)-Lipoate; [Dihydrolipoyllysine-residue succinyltransferase] S-succinyldihydrolipoyllysine; [Dihydrolipoyllysine-residue acetyltransferase] S-acetyldihydrolipoyllysine; [Glycine cleavage system H]-N6-octanoyl-L-lysine; [Lipoyl-carrier protein E2]-N6-octanoyl-L-lysine; Dihydrolipoyl-AMP; 4-Carboxy-1-hydroxybutyryl-ThPP

Modules complete in this genome
  Pyruvate oxidation, pyruvate => acetyl-CoA (M00307)

Related pathways
  Citrate cycle (TCA cycle); Fatty acid biosynthesis; Glycine, serine and threonine metabolism; Valine, leucine and isoleucine degradation; Pyruvate metabolism
